Biotin biosynthesis in Burkholderia pseudomallei 1026b

Class: Cofactor biosynthesis. Proteins placed by automatic annotation (unreviewed entries).

Sub-pathway: 7,8-diaminononanoate from 8-amino-7-oxononanoate (SAM route)
Step 1 of 1: adenosylmethionine--8-amino-7-oxononanoate transaminase (EC 2.6.1.62). Genes: bioA (BP1026B_I3139, A0A0H3HP68)
  (8S)-8-amino-7-oxononanoate + S-adenosyl-L-methionine = S-adenosyl-4-methylsulfanyl-2-oxobutanoate + (7R,8S)-7,8-diammoniononanoate [RHEA:16861]

Sub-pathway: biotin from 7,8-diaminononanoate
Step 1 of 2: dethiobiotin synthase (EC 6.3.3.3). Genes: bioD (BP1026B_I3141, A0A0H3HN28)
  (7R,8S)-7,8-diammoniononanoate + CO2 + ATP = (4R,5S)-dethiobiotin + ADP + phosphate + 3 H(+) [RHEA:15805]
Step 2 of 2: biotin synthase (EC 2.8.1.6). Genes: bioB (BP1026B_I3142, A0A0H3HS65)
  (4R,5S)-dethiobiotin + (sulfur carrier)-SH + 2 reduced [2Fe-2S]-[ferredoxin] + 2 S-adenosyl-L-methionine = (sulfur carrier)-H + biotin + 2 5'-deoxyadenosine + 2 L-methionine + 2 oxidized [2Fe-2S]-[ferredoxin] [RHEA:22060]

Not placed at a step:
Member: malonyl-[acyl-carrier protein] O-methyltransferase (EC 2.1.1.197). Genes: bioC (BP1026B_I3055, A0A0H3HMT9)
  malonyl-[ACP] + S-adenosyl-L-methionine = malonyl-[ACP] methyl ester + S-adenosyl-L-homocysteine [RHEA:17105]
Member: 8-amino-7-oxononanoate synthase (EC 2.3.1.47). Genes: bioF (BP1026B_I3140, A0A0H3HTT9)
  6-carboxyhexanoyl-[ACP] + L-alanine + H(+) = (8S)-8-amino-7-oxononanoate + holo-[ACP] + CO2 [RHEA:42288]
